MapMan bin: Cytoskeleton organisation > microfilament network > actin polymerisation > villin actin-crosslinking factor
Species: Amborella trichopoda
Database: MapMan bin assignment (PLAZA 5.0)
Identifier: 20.2.2.5
Parent bin: Cytoskeleton organisation > microfilament network > actin polymerisation

Genes assigned to this bin (3):
- ATR0626G392
- ATR0618G152
- ATR0580G214
